# Ubiquinone and other terpenoid-quinone biosynthesis - Gordonia amarae
KEGG pathway gam00130
Organism: Gordonia amarae (Prokaryotes > Bacteria > Actinomycetota > Gordonia)
Genes are placed on KEGG's reference pathway by orthology. The organism may not use every step.
Only part of this genome's gene assignments is listed here.
Class: Metabolism > Metabolism of cofactors and vitamins

## Menaquinone biosynthesis, chorismate (+ polyprenyl-PP) => menaquinol (module M00116, partly present)
1. Chorismate <=> Isochorismate. Reaction R01717.
2. Isochorismate => 2-Succinyl-5-enolpyruvyl-6-hydroxy-3-cyclohexene-1-carboxylate. Isochorismate + 2-Oxoglutarate <=> 2-Succinyl-5-enolpyruvyl-6-hydroxy-3-cyclohexene-1-carboxylate + CO2 (R08165, EC 2.2.1.9). Catalysed by 2-succinyl-5-enolpyruvyl-6-hydroxy-3-cyclohexene-1-carboxylate synthase: GII34_04350.
3. 2-Succinyl-5-enolpyruvyl-6-hydroxy-3-cyclohexene-1-carboxylate => (1R,6R)-6-Hydroxy-2-succinylcyclohexa-2,4-diene-1-carboxylate. Reaction R08166.
4. (1R,6R)-6-Hydroxy-2-succinylcyclohexa-2,4-diene-1-carboxylate => 2-Succinylbenzoate. 2-Succinylbenzoate + H2O <=> (1R,6R)-6-Hydroxy-2-succinylcyclohexa-2,4-diene-1-carboxylate (R04031, EC 4.2.1.113). Catalysed by o-succinylbenzoate synthase: menC (GII34_08410), GII34_18125.
5. 2-Succinylbenzoate => 2-Succinylbenzoyl-CoA. ATP + 2-Succinylbenzoate + CoA <=> AMP + Diphosphate + 2-Succinylbenzoyl-CoA (R04030, EC 6.2.1.26). Catalysed by o-succinylbenzoate---CoA ligase: GII34_04125.
6. 2-Succinylbenzoyl-CoA <=> 1,4-Dihydroxy-2-naphthoyl-CoA. 2-Succinylbenzoyl-CoA <=> 1,4-Dihydroxy-2-naphthoyl-CoA + H2O (R07263, EC 4.1.3.36). Catalysed by naphthoate synthase: GII34_04245.
7. 1,4-Dihydroxy-2-naphthoyl-CoA => 1,4-Dihydroxy-2-naphthoate. 1,4-Dihydroxy-2-naphthoyl-CoA + H2O <=> 1,4-Dihydroxy-2-naphthoate + CoA (R07262, EC 3.1.2.28). Catalysed by 1,4-dihydroxy-2-naphthoyl-CoA hydrolase: GII34_13090.
8. 1,4-Dihydroxy-2-naphthoate + all-trans-Polyprenyl diphosphate => Demethylmenaquinol. all-trans-Polyprenyl diphosphate + 1,4-Dihydroxy-2-naphthoate <=> Demethylmenaquinol + Diphosphate + CO2 (R10757, EC 2.5.1.74). Catalysed by 1,4-dihydroxy-2-naphthoate polyprenyltransferase: GII34_04120.
9. Demethylmenaquinol => Menaquinol. Demethylmenaquinol + S-Adenosyl-L-methionine <=> Menaquinol + S-Adenosyl-L-homocysteine (R09736, EC 2.1.1.163). Catalysed by demethylmenaquinone methyltransferase / 2-methoxy-6-polyprenyl-1,4-benzoquinol methylase: GII34_04360.

## Further reactions
2-Methoxy-6-all-trans-polyprenyl-1,4-benzoquinol => 5-Methoxy-2-methyl-3-(all-trans-polyprenyl)benzene-1,4-diol. S-Adenosyl-L-methionine + 2-Methoxy-6-all-trans-polyprenyl-1,4-benzoquinol <=> S-Adenosyl-L-homocysteine + 5-Methoxy-2-methyl-3-(all-trans-polyprenyl)benzene-1,4-diol (R09737, EC 2.1.1.201). Catalysed by demethylmenaquinone methyltransferase / 2-methoxy-6-polyprenyl-1,4-benzoquinol methylase: GII34_04360.
Phylloquinone => Phylloquinol. Phylloquinone + NADH + H+ <=> Phylloquinol + NAD+ (R03816, EC 1.6.5.2). Catalysed by NAD(P)H dehydrogenase (quinone): GII34_19400.
Menaquinone => Menaquinol. Menaquinone + H+ + NADH <=> Menaquinol + NAD+ (R02964, EC 1.6.5.2). Catalysed by NAD(P)H dehydrogenase (quinone): GII34_19400.
2-Polyprenyl-6-methoxy-1,4-benzoquinone + S-Adenosyl-L-methionine <=> 2-Polyprenyl-3-methyl-6-methoxy-1,4-benzoquinone + S-Adenosyl-L-homocysteine (R08774). Catalysed by demethylmenaquinone methyltransferase / 2-methoxy-6-polyprenyl-1,4-benzoquinol methylase: GII34_04360.
